Dimethylallyl diphosphate biosynthesis in Ethanoligenens harbinense YUAN-3

Class: Isoprenoid biosynthesis. Proteins placed by automatic annotation (unreviewed entries).

Sub-pathway: dimethylallyl diphosphate from (2E)-4-hydroxy-3-methylbutenyl diphosphate
Step 1 of 1: 4-hydroxy-3-methylbut-2-enyl diphosphate reductase (EC 1.17.7.4). Genes: ispH (Ethha_1458, E6U7H2)
  dimethylallyl diphosphate + 2 oxidized [2Fe-2S]-[ferredoxin] + H2O = (2E)-4-hydroxy-3-methylbut-2-enyl diphosphate + 2 reduced [2Fe-2S]-[ferredoxin] + 2 H(+) [RHEA:24825]
  isopentenyl diphosphate + 2 oxidized [2Fe-2S]-[ferredoxin] + H2O = (2E)-4-hydroxy-3-methylbut-2-enyl diphosphate + 2 reduced [2Fe-2S]-[ferredoxin] + 2 H(+) [RHEA:24488]
